Roseitalea-porphyridii (paromita98/RECONSTRUCTION-OF-GENOME-SCALE-METABOLIC-MODEL): heterolactic fermentation
Organism: Roseitalea porphyridii
54 reactions and 12 genes.

- D-Glucose + ATP → H+ + ADP + D-glucose-6-phosphate in the cytosol. ATP:D-glucose 6-phosphotransferase (EC 2.7.1.1, 2.7.1.2), encoded by NZ_CP036532_1_269637_268708.
- D-glucose-6-phosphate ⇌ D-fructose-6-phosphate in the cytosol. D-glucose-6-phosphate aldose-ketose-isomerase (EC 5.3.1.9), encoded by NZ_CP036532_1_778267_776726.
- beta-D-Glucose 6-phosphate ⇌ D-fructose-6-phosphate in the cytosol. beta-D-Glucose 6-phosphate ketol-isomerase (EC 5.3.1.9), encoded by NZ_CP036532_1_778267_776726.
- NADP + D-glucose-6-phosphate ⇌ H+ + NADPH + 6-phospho-D-glucono-1-5-lactone in the cytosol. D-glucose-6-phosphate:NADP+ 1-oxidoreductase (EC 1.1.1.49), encoded by NZ_CP036532_1_575797_574370.
- H2O + 6-phospho-D-glucono-1-5-lactone → H+ + 6-Phospho-D-gluconate in the cytosol. 6-Phospho-D-glucono-1,5-lactone lactonohydrolase (EC 3.1.1.31), no gene assigned.
- NADP + beta-D-Glucose 6-phosphate ⇌ H+ + NADPH + 6-phospho-D-glucono-1-5-lactone in the cytosol. beta-D-Glucose-6-phosphate:NADP+ 1-oxoreductase (EC 1.1.1.49), encoded by NZ_CP036532_1_575797_574370.
- NADP + 6-O-phosphonato-alpha-D-glucopyranose ⇌ H+ + NADPH + 6-phospho-D-glucono-1-5-lactone in the cytosol. D-glucose-6-phosphate:NADP+ 1-oxidoreductase (EC 1.1.1.49), encoded by NZ_CP036532_1_575797_574370.
- D-glucose-6-phosphate ⇌ beta-D-Glucose 6-phosphate in the cytosol. alpha-D-Glucose 6-phosphate ketol-isomerase (EC 5.3.1.9), encoded by NZ_CP036532_1_778267_776726.
- 2-Phospho-D-glycerate ⇌ H2O + Phosphoenolpyruvate in the cytosol. 2-phospho-D-glycerate hydro-lyase (phosphoenolpyruvate-forming) (EC 4.2.1.11), encoded by NZ_CP036532_1_1805867_1807093.
- H+ + ADP + Phosphoenolpyruvate → Pyruvate + ATP in the cytosol. ATP:pyruvate 2-O-phosphotransferase (EC 2.7.1.40), encoded by NZ_CP036532_1_2995256_2993856.
- NAD + L-Lactate ⇌ H+ + Pyruvate + NADH in the cytosol. (S)-Lactate:NAD+ oxidoreductase (EC 1.1.1.27), encoded by NZ_CP036532_1_1636597_1637436.
- NAD + D-Lactate ⇌ H+ + Pyruvate + NADH in the cytosol. (R)-Lactate:NAD+ oxidoreductase (EC 1.1.1.28), no gene assigned.
- H+ + Phosphoenolpyruvate + GDP → Pyruvate + GTP in the cytosol. GTP:pyruvate 2-O-phosphotransferase (EC 2.7.1.40), encoded by NZ_CP036532_1_2995256_2993856.
- H+ + Phosphoenolpyruvate + CDP → Pyruvate + CTP in the cytosol. CTP:pyruvate 2-O-phosphotransferase (EC 2.7.1.40), encoded by NZ_CP036532_1_2995256_2993856.
- H+ + UDP + Phosphoenolpyruvate → Pyruvate + UTP in the cytosol. UTP:pyruvate 2-O-phosphotransferase (EC 2.7.1.40), encoded by NZ_CP036532_1_2995256_2993856.
- H+ + Phosphoenolpyruvate + IDP → Pyruvate + ITP in the cytosol. ITP:pyruvate 2-O-phosphotransferase (EC 2.7.1.40), encoded by NZ_CP036532_1_2995256_2993856.
- H+ + Phosphoenolpyruvate + dADP → Pyruvate + dATP in the cytosol. dATP:pyruvate 2-O-phosphotransferase (EC 2.7.1.40), encoded by NZ_CP036532_1_2995256_2993856.
- H+ + Phosphoenolpyruvate + dGDP → Pyruvate + dGTP in the cytosol. dGTP:pyruvate 2-O-phosphotransferase (EC 2.7.1.40), encoded by NZ_CP036532_1_2995256_2993856.
- H+ + Phosphoenolpyruvate + NDP → Pyruvate + NTP in the cytosol. NTP:pyruvate O2-phosphotransferase (EC 2.7.1.40), encoded by NZ_CP036532_1_2995256_2993856.
- NAD + Ethanol ⇌ H+ + NADH + Acetaldehyde in the cytosol. Ethanol:NAD+ oxidoreductase (EC 1.1.1.1), encoded by NZ_CP036532_1_1157772_1158878.
- NAD + CoA + Acetaldehyde ⇌ H+ + NADH + Acetyl-CoA in the cytosol. acetaldehyde:NAD+ oxidoreductase (CoA-acetylating) (EC 1.2.1.10), no gene assigned.
- Phosphate + Acetyl-CoA ⇌ CoA + Acetylphosphate in the cytosol. acetyl-CoA:phosphate acetyltransferase (EC 2.3.1.8), no gene assigned.
- ATP + D-Fructose → H+ + ADP + D-fructose-6-phosphate in the cytosol. ATP:D-fructose 6-phosphotransferase (EC 2.7.1.4), no gene assigned.
- NAD + Glycerol ⇌ H+ + NADH + D-Glyceraldehyde in the cytosol. Glycerol:NAD+ oxidoreductase (EC 1.1.1.1), encoded by NZ_CP036532_1_1157772_1158878.
- NAD + CoA + Butanal ⇌ H+ + NADH + Butyryl-CoA in the cytosol. butanal:NAD+ oxidoreductase (CoA-acylating) (EC 1.2.1.10), no gene assigned.
- H2O + DPG → Phosphate + 2 H+ + 3-Phosphoglycerate in the cytosol. 2,3-bisphospho-D-glycerate 2-phosphohydrolase (EC 5.4.2.11, 3.1.3.13), encoded by NZ_CP036532_1_265936_265319.
- 3-Phosphoglycerate + ATP ⇌ ADP + 1,3-Bisphospho-D-glycerate in the cytosol. ATP:3-phospho-D-glycerate 1-phosphotransferase (EC 2.7.2.3), encoded by NZ_CP036532_1_2951948_2950764.
- Phosphate + NAD + Glyceraldehyde3-phosphate ⇌ H+ + NADH + 1,3-Bisphospho-D-glycerate in the cytosol. D-Glyceraldehyde-3-phosphate:NAD+ oxidoreductase(phosphorylating) (EC 1.2.1.12), encoded by NZ_CP036532_1_2954053_2953058.
- 2-Phospho-D-glycerate ⇌ 3-Phosphoglycerate in the cytosol. 2-Phospho-D-glycerate 2,3-phosphomutase (EC 5.4.2.11, 3.1.3.13), encoded by NZ_CP036532_1_265936_265319.
- D-Ribulose5-phosphate ⇌ D-Xylulose5-phosphate in the cytosol. D-Ribulose-5-phosphate 3-epimerase (EC 5.1.3.1), encoded by NZ_CP036532_1_2111426_2112076.
- Phosphate + D-Xylulose5-phosphate → H2O + Acetylphosphate + Glyceraldehyde3-phosphate in the cytosol. D-Xylulose 5-phosphate D-glyceraldehyde-3-phosphate-lyase (adding phosphate; acetyl-phosphate-forming) (EC 4.1.2.9), no gene assigned.
- beta-D-Glucose + ATP → H+ + ADP + beta-D-Glucose 6-phosphate in the cytosol. ATP:beta-D-glucose 6-phosphotransferase (EC 2.7.1.1, 2.7.1.2), encoded by NZ_CP036532_1_269637_268708.
- NAD + Retinol ⇌ H+ + NADH + Retinal in the cytosol. Retinol:NAD+ oxidoreductase (EC 1.1.1.105), encoded by NZ_CP036532_1_1157772_1158878 or NZ_CP036532_1_3197642_3196818.
- H+ + NADH + Propanal ⇌ NAD + Optal in the cytosol. Propane-1,3-diol:NAD+ 1-oxidoreductase (EC 1.1.1.1), encoded by NZ_CP036532_1_1157772_1158878.
- NAD + 2-phenylethanol ⇌ H+ + NADH + alpha-Tolualdehyde in the cytosol. Phenylethylalcohol:NAD+ oxidoreductase (EC 1.1.1.1), encoded by NZ_CP036532_1_1157772_1158878.
- NAD + 3-Mercaptolactate ⇌ H+ + NADH + Mercaptopyruvate in the cytosol. 3-Mercaptolactate:NAD+ oxidoreductase (EC 1.1.1.27), encoded by NZ_CP036532_1_1636597_1637436.
- 3-Phospho-D-erythronate ⇌ H2O + Phosphoenol-4-deoxy-3-tetrulosonate in the cytosol. 3-Phospho-D-erythronate hydro-lyase (EC 4.2.1.11), encoded by NZ_CP036532_1_1805867_1807093.
- NAD + Tyrosol ⇌ H+ + NADH + 4-Hydroxyphenylacetaldehyde in the cytosol. 4-Hydroxyphenylethanol:NAD+ oxidoreductase (EC 1.1.1.1), encoded by NZ_CP036532_1_1157772_1158878.
- NAD + 5beta-Cholestane-3alpha,7alpha,26-triol ⇌ H+ + NADH + 3alpha,7alpha-Dihydroxy-5beta-cholestan-26-al in the cytosol. rxn03282 (EC 1.1.1.1), encoded by NZ_CP036532_1_1157772_1158878.
- NAD + 3,4-Dihydroxyphenylethyleneglycol ⇌ H+ + NADH + 3,4-Dihydroxymandelaldehyde in the cytosol. 3,4-Dihydroxyphenylethyleneglycol:NAD+ oxidoreductase (EC 1.1.1.1), encoded by NZ_CP036532_1_1157772_1158878.
- NAD + Isoamyl alcohol ⇌ H+ + NADH + 3-Methylbutanal in the cytosol. 3-Methylbutanol:NAD(P) oxidoreductase (EC 1.1.1.1), encoded by NZ_CP036532_1_1157772_1158878.
- NAD + 1-Naphthalenemethanol ⇌ H+ + NADH + 1-Naphthaldehyde in the cytosol. 1-hydroxymethylnaphthalene:NAD+ oxidoreductase (EC 1.1.1.1), encoded by NZ_CP036532_1_1157772_1158878.
- NAD + (2-Naphthyl)methanol ⇌ H+ + NADH + 2-Naphthaldehyde in the cytosol. (2-naphthyl)methanol:NAD+ oxidoreductase (EC 1.1.1.1), encoded by NZ_CP036532_1_1157772_1158878.
- H+ + NADH + Chloral hydrate → H2O + NAD + Trichloroethanol in the cytosol. Trichloroethanol:NAD+ oxidoreductase (EC 1.1.1.1), encoded by NZ_CP036532_1_1157772_1158878.
- H+ + NADH + Aldophosphamide ⇌ NAD + Alcophosphamide in the cytosol. alcophosphamide:NAD+ oxidoreductase (EC 1.1.1.1), encoded by NZ_CP036532_1_1157772_1158878.
- NAD + 2-Phenyl-1,3-propanediol monocarbamate ⇌ H+ + NADH + 3-Carbamoyl-2-phenylpropionaldehyde in the cytosol. 2-phenyl-1,3-propanediol monocarbamate:NAD+ oxidoreductase (EC 1.1.1.1), encoded by NZ_CP036532_1_1157772_1158878.
- NAD + 4-Hydroxy-5-phenyltetrahydro-1,3-oxazin-2-one ⇌ H+ + NADH + 5-Phenyl-1,3-oxazinane-2,4-dione in the cytosol. 4-hydroxy-5-phenyltetrahydro-1,3-oxazin-2-one:NAD+ oxidoreductase (EC 1.1.1.1), encoded by NZ_CP036532_1_1157772_1158878.
- NAD + trans-3-Chloro-2-propene-1-ol ⇌ H+ + NADH + 3-Chloroallyl aldehyde in the cytosol. trans-3-Chloro-2-propene-1-ol:NAD+ oxidoreductase (EC 1.1.1.1), encoded by NZ_CP036532_1_1157772_1158878.
- NAD + cis-3-Chloro-2-propene-1-ol ⇌ H+ + NADH + cis-3-Chloroallyl aldehyde in the cytosol. cis-3-Chloro-2-propene-1-ol:NAD+ oxidoreductase (EC 1.1.1.1), encoded by NZ_CP036532_1_1157772_1158878.
- ATP + D-Fructose → H+ + ADP + 6-O-phosphonato-beta-D-fructofuranose in the cytosol. ATP:D-fructose 6-phosphotransferase (EC 2.7.1.4), no gene assigned.
- 6-O-phosphonato-alpha-D-glucopyranose ⇌ 6-O-phosphonato-beta-D-fructofuranose in the cytosol. alpha-D-Glucose 6-phosphate ketol-isomerase (EC 5.3.1.9), encoded by NZ_CP036532_1_778267_776726.
- ATP + ALPHA-D-GLUCOSE → H+ + ADP + 6-O-phosphonato-alpha-D-glucopyranose in the cytosol. ATP:alpha-D-glucose 6-phosphotransferase (EC 2.7.1.1, 2.7.1.2), encoded by NZ_CP036532_1_269637_268708.
- ATP + FRUCTOSE → H+ + ADP + 6-O-phosphonato-beta-D-fructofuranose in the cytosol. ATP:D-fructose 6-phosphotransferase (EC 2.7.1.4), no gene assigned.
- L-ribulose-5-phosphate ⇌ L-Xylulose 5-phosphate in the cytosol. Ribulose Phosphate 3 Epimerase (EC 5.1.3.1), encoded by NZ_CP036532_1_2111426_2112076.